Pyrimidine salvage in Lawsonibacter asaccharolyticus OA10

Genome GCF_022453915.1 (Clostridia); 5 of 11 orthologous groups present.

- Cdd, Cytidine deaminase (COG0295; EC 3.5.4.5): L9O85_RS10695 (WP_050623790.1, 132 aa), L9O85_RS12260 (WP_108980600.1, 147 aa)
- SsnA, Cytosine deaminase (COG0402; EC 3.5.4.1): L9O85_RS13585 (WP_256183237.1, 434 aa)
- Upp, Uracil phosphoribosyltransferase (COG0035; EC 2.4.2.9): L9O85_RS10255 (WP_050623866.1, 211 aa)
- Udk, Uridine kinase (COG0572; EC 2.7.1.48): L9O85_RS00670 (WP_050622506.1, 312 aa), L9O85_RS06620 (WP_272867231.1, 183 aa)
- Udp, Uridine phosphorylase (COG2820; EC 2.4.2.3): L9O85_RS12255 (WP_108980601.1, 268 aa), L9O85_RS12555 (WP_108980559.1, 261 aa)
Not found in this genome: PyrR (COG2065), DeoA (COG0213), NrdB (COG0208), NrdA (COG0209), Tdk (COG1435), URH1 (COG1957)
